Organism: Amycolatopsis panacis. Proteins placed by automatic annotation (unreviewed entries).

Member: aconitate hydratase (EC 4.2.1.3). Genes: D5S19_27515 (A0A419HQB0)
  citrate = D-threo-isocitrate [RHEA:10336]
Member: 3-isopropylmalate dehydratase (EC 4.2.1.33). Genes: leuC (D5S19_14100, A0A419I4G6)
  (2R,3S)-3-isopropylmalate = (2S)-2-isopropylmalate [RHEA:32287]

Pathway: propanoate degradation (organic acid metabolism) in Amycolatopsis panacis.
